Organism: Chlamydomonas reinhardtii
Source: MapMan bin assignment (MapMan 3, JGI v5.5)

Metabolite transporters at the membrane (2):
- CHLRE_15g641200v5 (uncharacterized protein)
- CHLRE_06g257550v5 (uncharacterized protein)

MapMan bin: mitochondrial electron transport / ATP synthesis > uncoupling protein;transport
Parent bin: mitochondrial electron transport / ATP synthesis
Child terms with annotated genes: mitochondrial electron transport / ATP synthesis > uncoupling protein;transport > metabolite transporters at the mitochondrial membrane (2)
